EMBL GEMs Thiothrix disciformis DSM 14473: Valine, leucine, and isoleucine metabolism
Organism: Thiothrix disciformis DSM 14473
19 reactions and 15 genes.
The model file names no subsystems; reactions are grouped by the subsystem or pathway that their identifiers have in BiGG, VMH, KEGG or MetaCyc, so a group may be only a fragment of its pathway.

- H2O + (S)-3-Hydroxyisobutyryl-CoA => CoA + H+ + 3-Hydroxy-2-methylpropanoate in the cytosol. 3-hydroxyisobutyryl-CoA hydrolase (EC 3.1.2.4), no gene assigned.
- NAD+ + 3-Hydroxy-2-methylpropanoate => H+ + NADH + (S)-Methylmalonate semialdehyde in the cytosol. 3-hydroxyisobutyrate dehydrogenase (EC 1.1.1.35), no gene assigned.
- H+ + 2 Pyruvate => (S)-2-Acetolactate + CO2 in the cytosol. Acetolactate synthase (EC 2.2.1.6), encoded by WP_020397090.1 or (WP_020394950.1 and WP_020394951.1).
- (R)-2,3-Dihydroxy-3-methylbutanoate + NADP+ <=> (S)-2-Acetolactate + H+ + NADPH in the cytosol. Ketol-acid reductoisomerase (2,3-dihydroxy-3-methylbutanoate) (EC 1.1.1.86), encoded by WP_020396404.1.
- O2 + 2 Isobutyryl-CoA => 2 H2O + 2 2-Methylprop-2-enoyl-CoA in the cytosol. Acyl CoA dehydrogenase  isobutyryl CoA (EC 1.3.99.2), encoded by WP_020395133.1.
- (R)-2,3-Dihydroxy-3-methylbutanoate => 3-Methyl-2-oxobutanoate + H2O in the cytosol. Dihydroxy-acid dehydratase (2,3-dihydroxy-3-methylbutanoate) (EC 4.2.1.9), encoded by WP_020393559.1.
- 3-Methyl-2-oxobutanoate + Acetyl-CoA + H2O => 3-Carboxy-3-hydroxy-4-methylpentanoate + CoA + H+ in the cytosol. 2-isopropylmalate synthase (EC 2.3.3.13), encoded by WP_020396715.1 or WP_020396855.1.
- 2-Isopropylmaleate + H2O <=> 3-Carboxy-3-hydroxy-4-methylpentanoate in the cytosol. 2-isopropylmalate hydratase (EC 4.2.1.33), encoded by WP_020395337.1 and WP_020395338.1.
- 2-Oxoglutarate + L-Valine <=> 3-Methyl-2-oxobutanoate + L-Glutamate in the cytosol. Valine transaminase (EC 2.6.1.6), encoded by WP_020396725.1 or WP_020396798.1 or WP_026154861.1.
- 2-Oxoglutarate + L-Isoleucine <=> (S)-3-Methyl-2-oxopentanoate + L-Glutamate in the cytosol. Isoleucine transaminase (EC 2.6.1.42), encoded by WP_020396725.1 or WP_026154861.1.
- 2-Oxoglutarate + L-Leucine <=> 4-Methyl-2-oxopentanoate + L-Glutamate in the cytosol. Leucine transaminase (EC 2.6.1.67), encoded by WP_020396725.1 or WP_020396798.1.
- 4-Methyl-2-oxopentanoate + L-Glutamate => 2-Oxoglutarate + L-Leucine in the cytosol. Leucine transaminase (irreversible) (EC 2.6.1.67), encoded by WP_026154861.1.
- 3-Carboxy-2-hydroxy-4-methylpentanoate + NAD+ => 3-Carboxy-4-methyl-2-oxopentanoate + H+ + NADH in the cytosol. 3-isopropylmalate dehydrogenase (EC 1.1.1.85), encoded by WP_020395336.1.
- 3-Carboxy-4-methyl-2-oxopentanoate + H+ => 4-Methyl-2-oxopentanoate + CO2 in the cytosol. 2-Oxo-4-methyl-3-carboxypentanoate decarboxylation (EC 1.1.1.85), spontaneous (no gene).
- 3-Carboxy-2-hydroxy-4-methylpentanoate <=> 2-Isopropylmaleate + H2O in the cytosol. 3-isopropylmalate dehydratase (EC 4.2.1.33), encoded by WP_020395337.1 and WP_020395338.1.
- L-Threonine => 2-Oxobutanoate + Ammonium in the cytosol. L-threonine deaminase (EC 4.3.1.19), encoded by WP_020395847.1.
- 2-Oxobutanoate + H+ + Pyruvate => (S)-2-Aceto-2-hydroxybutanoate + CO2 in the cytosol. 2-aceto-2-hydroxybutanoate synthase (EC 2.2.1.6), encoded by WP_020394950.1 and WP_020394951.1.
- (S)-2-Aceto-2-hydroxybutanoate + H+ + NADPH <=> (R)-2,3-Dihydroxy-3-methylpentanoate + NADP+ in the cytosol. Ketol-acid reductoisomerase (2-Acetolactate) (EC 1.1.1.86), encoded by WP_020396404.1.
- (R)-2,3-Dihydroxy-3-methylpentanoate => (S)-3-Methyl-2-oxopentanoate + H2O in the cytosol. Dihydroxy-acid dehydratase (2,3-dihydroxy-3-methylpentanoate) (EC 4.2.1.9), encoded by WP_020393559.1.